Organism: Marchantia polymorpha
Source: MapMan bin assignment (PLAZA 5.0)

Transducer (1):
Mapoly0113s0006

Modulator (1):
Mapoly0006s0101

Transducer (1):
Mapoly0152s0026

MapMan bin: Phytohormone action > strigolactone > perception and signal transduction
Identifier: 11.9.2
Parent bin: Phytohormone action > strigolactone
Child terms with annotated genes: Phytohormone action > strigolactone > perception and signal transduction > signal transducer (MAX2) (1); Phytohormone action > strigolactone > perception and signal transduction > signal modulator (SMXL) (1); Phytohormone action > strigolactone > perception and signal transduction > signal transducer (KUF1) (1)
